Organism: Physcomitrium patens
Source: MapMan bin assignment (PLAZA 5.0)

Genes assigned to this bin (6):
- LOC112278967 (uncharacterized LOC112278967)
- LOC112281672 (uncharacterized LOC112281672)
- LOC112284683 (uncharacterized LOC112284683)
- LOC112288749 (uncharacterized LOC112288749)
- LOC112289565 (uncharacterized LOC112289565)
- LOC112289944 (uncharacterized LOC112289944)

MapMan bin: RNA biosynthesis > transcriptional regulation > transcription factor (BSD)
Identifier: 15.5.33
Parent bin: RNA biosynthesis > transcriptional regulation
